Malonyl-CoA biosynthesis in Cetobacterium somerae ATCC BAA-474

Class: Lipid metabolism. Proteins placed by automatic annotation (unreviewed entries).

Sub-pathway: malonyl-CoA from acetyl-CoA
Step 1 of 1: biotin carboxylase (EC 6.3.4.14). Genes: HMPREF0202_02020 (U7VAB3)
  N(6)-biotinyl-L-lysyl-[protein] + hydrogencarbonate + ATP = N(6)-carboxybiotinyl-L-lysyl-[protein] + ADP + phosphate + H(+) [RHEA:13501]
Step 1 of 1: acetyl-CoA carboxytransferase (EC 2.1.3.15). Genes: accA (HMPREF0202_01475, U7VAG4), accD (HMPREF0202_01476, U7VD36)
  N(6)-carboxybiotinyl-L-lysyl-[protein] + acetyl-CoA = N(6)-biotinyl-L-lysyl-[protein] + malonyl-CoA [RHEA:54728]
